A KEGG organism pathway
Organism: Paracoccus methylovorus (Prokaryotes > Bacteria > Alphaproteobacteria > Paracoccus)
The steps and any description are KEGG's general ones. This genome's genes are matched to them by orthology.

Reactions
* Anthranilate => Anthraniloyl-CoA. ATP + Anthranilate + CoA <=> AMP + Diphosphate + Anthraniloyl-CoA (R00982, EC 6.2.1.32). Catalysed by 2-aminobenzoate-CoA ligase: JWJ88_11365.
* Anthraniloyl-CoA => 2-Amino-5-oxocyclohex-1-enecarbonyl-CoA. Anthraniloyl-CoA + Oxygen + 2 NADH + 2 H+ <=> 2-Amino-5-oxocyclohex-1-enecarbonyl-CoA + H2O + 2 NAD+ (R03998, EC 1.14.13.40). Catalysed by anthraniloyl-CoA monooxygenase: JWJ88_11330.
* Anthraniloyl-CoA => 2-Amino-5-oxocyclohex-1-enecarbonyl-CoA. Anthraniloyl-CoA + Oxygen + 2 NADPH + 2 H+ <=> 2-Amino-5-oxocyclohex-1-enecarbonyl-CoA + H2O + 2 NADP+ (R03999, EC 1.14.13.40). Catalysed by anthraniloyl-CoA monooxygenase: JWJ88_11330.
* Phenol => 4-Hydroxybenzoate. 4-Hydroxybenzoate <=> Phenol + CO2 (R01238, EC 4.1.1.61). Catalysed by flavin prenyltransferase: JWJ88_16370, JWJ88_19410, JWJ88_21155.
* Benzamide => Benzoate. Benzamide + H2O <=> Benzoate + Ammonia (R05590, EC 3.5.1.4). Catalysed by amidase: JWJ88_15220, JWJ88_18790, JWJ88_12165.

This pathway is Aminobenzoate degradation - Paracoccus methylovorus.
KEGG pathway pmeh00627
Class: Metabolism > Xenobiotics biodegradation and metabolism
